Glycosylphosphatidylinositol-anchor biosynthesis in Penicillium polonicum

Class: Glycolipid biosynthesis. Proteins placed by automatic annotation (unreviewed entries).

Other members. Genes: PENPOL_c022G09381 (A0A1V6N7L7), PENPOL_c018G09861 (A0A1V6N9C2), PENPOL_c016G07535 (A0A1V6NAA6), PENPOL_c011G07366 (A0A1V6ND90), PENPOL_c011G05719 (A0A1V6NDG1), PENPOL_c012G03854 (A0A1V6NDS0), PENPOL_c007G04378 (A0A1V6NIA1), PENPOL_c007G00071 (A0A1V6NIP8), PENPOL_c007G09515 (A0A1V6NIV8), PENPOL_c004G02106 (A0A1V6NPA1), PENPOL_c004G09334 (A0A1V6NPC3), PENPOL_c003G07082 (A0A1V6NSF3), PENPOL_c002G04309 (A0A1V6NY67), PENPOL_c001G03825 (A0A1V6P1A9), PENPOL_c001G02173 (A0A1V6P204), PENPOL_c001G01182 (A0A1V6P408)
